A KEGG organism pathway
Organism: Acidithiobacillus ferridurans (Prokaryotes > Bacteria > other Pseudomonadota > Acidithiobacillus)
Genes are placed on KEGG's reference pathway by orthology. The organism may not use every step.

Genes
* AFERRID_25520: DNA mismatch repair protein MutS [K03555]
* AFERRID_04080: Endonuclease MutS2 [K07456]
* AFERRID_19780: Endonuclease MutS2 [K07456]
* AFERRID_28930: DNA mismatch repair protein MutL [K03572]
* AFERRID_16130: DNA helicase II [K03657; EC 5.6.2.4]
* AFERRID_29750: Exodeoxyribonuclease 7 large subunit [K03601; EC 3.1.11.6]
* AFERRID_29710: Exodeoxyribonuclease 7 small subunit [K03602; EC 3.1.11.6]
* AFERRID_25560: Exodeoxyribonuclease 10 [K10857; EC 3.1.11.-]
* AFERRID_17120: Single-stranded-DNA-specific exonuclease RecJ [K07462; EC 3.1.-.-]
* AFERRID_07960: Single-stranded DNA-binding protein [K03111]
* AFERRID_23820: Single-stranded DNA-binding protein [K03111]
* AFERRID_25790: Single-stranded DNA-binding protein [K03111]
* AFERRID_22840: DNA polymerase III subunit alpha [K02337; EC 2.7.7.7]
* AFERRID_14790: DNA polymerase III subunit beta [K02338; EC 2.7.7.7]
* AFERRID_28850: DNA polymerase III subunit tau [K02343; EC 2.7.7.7]
* AFERRID_16920: DNA polymerase III subunit delta [K02340; EC 2.7.7.7]
* AFERRID_28830: DNA polymerase III subunit delta' [K02341; EC 2.7.7.7]
* AFERRID_16380: DNA polymerase III subunit epsilon [K02342; EC 2.7.7.7]
* AFERRID_03200: DNA polymerase III subunit chi [K02339; EC 2.7.7.7]
* AFERRID_19900: DNA ligase [K01972; EC 6.5.1.2]
* AFERRID_00510: hypothetical protein [K06223; EC 2.1.1.72]
* AFERRID_23810: Modification methylase DpnIIA [K06223; EC 2.1.1.72]
* AFERRID_25780: Modification methylase DpnIIA [K06223; EC 2.1.1.72]

This pathway is Mismatch repair - Acidithiobacillus ferridurans.
KEGG pathway afj03430
Class: Genetic Information Processing > Replication and repair
